MapMan bin: Cell cycle organisation > cytokinesis > phragmoplast microtubule organization > microtubule-associated protein (MAP65-2)
Species: Oryza sativa Kitaake
Database: MapMan bin assignment (PLAZA 5.0)
Identifier: 13.4.3.6
Parent bin: Cell cycle organisation > cytokinesis > phragmoplast microtubule organization

Genes assigned to this bin (3):
- OsKitaake02g312500
- OsKitaake06g129600
- OsKitaake06g212100
